A KEGG organism pathway
Organism: Microbacterium galbinum (Prokaryotes > Bacteria > Actinomycetota > Microbacterium)
The steps and any description are KEGG's general ones. This genome's genes are matched to them by orthology.
Only part of this genome's gene assignments is listed here.

[Reactions]
- 5-Aminopentanoate <=> 5-Oxopentanoate. 5-Aminopentanoate + 2-Oxoglutarate <=> 5-Oxopentanoate + L-Glutamate (R02274, EC 2.6.1.48). Catalysed by 4-aminobutyrate aminotransferase / (S)-3-amino-2-methylpropionate transaminase / 5-aminovalerate transaminase: gabT (KV396_02595).
- 5-Oxopentanoate <=> Glutarate. 5-Oxopentanoate + NAD+ + H2O <=> Glutarate + NADH + H+ (R02401, EC 1.2.1.20). Catalysed by succinate-semialdehyde dehydrogenase / glutarate-semialdehyde dehydrogenase: KV396_02570, KV396_02575.
- Glutaryl-CoA => Crotonoyl-CoA. Glutaryl-CoA + Electron-transferring flavoprotein <=> Crotonoyl-CoA + Reduced electron-transferring flavoprotein + CO2 (R02488, EC 1.3.8.6). Catalysed by glutaryl-CoA dehydrogenase: KV396_10975.
- Crotonoyl-CoA => (S)-3-Hydroxybutanoyl-CoA. (S)-3-Hydroxybutanoyl-CoA <=> Crotonoyl-CoA + H2O (R03026, EC 4.2.1.17). Catalysed by enoyl-CoA hydratase: KV396_04190.
- Acetoacetyl-CoA => Acetyl-CoA. 2 Acetyl-CoA <=> CoA + Acetoacetyl-CoA (R00238, EC 2.3.1.9). Catalysed by acetyl-CoA C-acetyltransferase: KV396_13460.
- Enzyme N6-(dihydrolipoyl)lysine => Enzyme N6-(lipoyl)lysine. Enzyme N6-(dihydrolipoyl)lysine + NAD+ <=> Enzyme N6-(lipoyl)lysine + NADH + H+ (R07618, EC 1.8.1.4). Catalysed by dihydrolipoyl dehydrogenase: lpdA (KV396_00070), lpdA (KV396_15260).
- 4-Trimethylammoniobutanal => 4-Trimethylammoniobutanoate. 4-Trimethylammoniobutanal + NAD+ + H2O <=> 4-Trimethylammoniobutanoate + NADH + H+ (R03283, EC 1.2.1.3). Catalysed by aldehyde dehydrogenase (NAD+): KV396_16390.

Name of this pathway: Lysine degradation - Microbacterium galbinum
KEGG pathway mgab00310
Class: Metabolism > Amino acid metabolism
